Pathway: Fatty acid biosynthesis - Rhodoblastus sp. SSC7
KEGG pathway rhj00061
Organism: Rhodoblastus sp. SSC7 (Prokaryotes > Bacteria > Alphaproteobacteria > Rhodoblastus)
Genes are placed on KEGG's reference pathway by orthology. The organism may not use every step.
Class: Metabolism > Lipid metabolism

## Fatty acid biosynthesis, elongation (module M00083, complete in this genome)
(1) Acetyl-[acyl-carrier protein] + Malonyl-[acyl-carrier protein] => Acetoacetyl-[acp]. Acetyl-[acyl-carrier protein] + Malonyl-[acyl-carrier protein] <=> Acetoacetyl-[acp] + CO2 + Acyl-carrier protein (R04355, EC 2.3.1.41). Catalysed by 3-oxoacyl-[acyl-carrier-protein] synthase I: fabB (HZY79_02395).
(2) Acetoacetyl-[acp] <=> (3R)-3-Hydroxybutanoyl-[acyl-carrier protein]. (3R)-3-Hydroxybutanoyl-[acyl-carrier protein] + NADP+ <=> Acetoacetyl-[acp] + NADPH + H+ (R04533, EC 1.1.1.100). Catalysed by 3-oxoacyl-[acyl-carrier protein] reductase: HZY79_02690, HZY79_08825, HZY79_09665, fabG (HZY79_13340).
(3) (3R)-3-Hydroxybutanoyl-[acyl-carrier protein] <=> But-2-enoyl-[acyl-carrier protein]. (3R)-3-Hydroxybutanoyl-[acyl-carrier protein] <=> But-2-enoyl-[acyl-carrier protein] + H2O (R04428, EC 4.2.1.59). Catalysed by 3-hydroxyacyl-[acyl-carrier protein] dehydratase / trans-2-decenoyl-[acyl-carrier protein] isomerase: fabA (HZY79_02390); 3-hydroxyacyl-[acyl-carrier-protein] dehydratase: fabZ (HZY79_13270).
(4) But-2-enoyl-[acyl-carrier protein] <=> Butyryl-[acp]. Butyryl-[acp] + NAD+ <=> But-2-enoyl-[acyl-carrier protein] + NADH + H+ (R04429, EC 1.3.1.9). Catalysed by enoyl-[acyl-carrier protein] reductase I: fabI (HZY79_02400), fabI (HZY79_06815), fabI (HZY79_15350). Alternatively: Butyryl-[acp] + NADP+ <=> But-2-enoyl-[acyl-carrier protein] + NADPH + H+ (R04430, EC 1.3.1.10). Catalysed by enoyl-[acyl-carrier protein] reductase I: fabI.
(5) Butyryl-[acp] + Malonyl-[acyl-carrier protein] => 3-Oxohexanoyl-[acp]. Butyryl-[acp] + Malonyl-[acyl-carrier protein] <=> 3-Oxohexanoyl-[acp] + CO2 + Acyl-carrier protein (R04952, EC 2.3.1.41). Catalysed by 3-oxoacyl-[acyl-carrier-protein] synthase I: fabB.
(6) 3-Oxohexanoyl-[acp] <=> (3R)-3-Hydroxyhexanoyl-[acyl-carrier protein]. (3R)-3-Hydroxyhexanoyl-[acyl-carrier protein] + NADP+ <=> 3-Oxohexanoyl-[acp] + NADPH + H+ (R04953, EC 1.1.1.100). Catalysed by 3-oxoacyl-[acyl-carrier protein] reductase: HZY79_02690, HZY79_08825, HZY79_09665, fabG.
(7) (3R)-3-Hydroxyhexanoyl-[acyl-carrier protein] <=> trans-Hex-2-enoyl-[acp]. (3R)-3-Hydroxyhexanoyl-[acyl-carrier protein] <=> trans-Hex-2-enoyl-[acp] + H2O (R04954, EC 4.2.1.59). Catalysed by 3-hydroxyacyl-[acyl-carrier protein] dehydratase / trans-2-decenoyl-[acyl-carrier protein] isomerase: fabA; 3-hydroxyacyl-[acyl-carrier-protein] dehydratase: fabZ.
(8) trans-Hex-2-enoyl-[acp] <=> Hexanoyl-[acp]. Hexanoyl-[acp] + NAD+ <=> trans-Hex-2-enoyl-[acp] + NADH + H+ (R04955, EC 1.3.1.9). Catalysed by enoyl-[acyl-carrier protein] reductase I: fabI. Alternatively: Hexanoyl-[acp] + NADP+ <=> trans-Hex-2-enoyl-[acp] + NADPH + H+ (R04956, EC 1.3.1.10). Catalysed by enoyl-[acyl-carrier protein] reductase I: fabI.
(9) Hexanoyl-[acp] + Malonyl-[acyl-carrier protein] => 3-Oxooctanoyl-[acp]. Hexanoyl-[acp] + Malonyl-[acyl-carrier protein] <=> 3-Oxooctanoyl-[acp] + CO2 + Acyl-carrier protein (R04957, EC 2.3.1.41). Catalysed by 3-oxoacyl-[acyl-carrier-protein] synthase I: fabB.
(10) 3-Oxooctanoyl-[acp] <=> (3R)-3-Hydroxyoctanoyl-[acyl-carrier protein]. (3R)-3-Hydroxyoctanoyl-[acyl-carrier protein] + NADP+ <=> 3-Oxooctanoyl-[acp] + NADPH + H+ (R04536, EC 1.1.1.100). Catalysed by 3-oxoacyl-[acyl-carrier protein] reductase: HZY79_02690, HZY79_08825, HZY79_09665, fabG.
(11) (3R)-3-Hydroxyoctanoyl-[acyl-carrier protein] <=> trans-Oct-2-enoyl-[acp]. (3R)-3-Hydroxyoctanoyl-[acyl-carrier protein] <=> trans-Oct-2-enoyl-[acp] + H2O (R04537, EC 4.2.1.59). Catalysed by 3-hydroxyacyl-[acyl-carrier protein] dehydratase / trans-2-decenoyl-[acyl-carrier protein] isomerase: fabA; 3-hydroxyacyl-[acyl-carrier-protein] dehydratase: fabZ.
(12) trans-Oct-2-enoyl-[acp] <=> Octanoyl-[acp]. Octanoyl-[acp] + NAD+ <=> trans-Oct-2-enoyl-[acp] + NADH + H+ (R04958, EC 1.3.1.9). Catalysed by enoyl-[acyl-carrier protein] reductase I: fabI. Alternatively: Octanoyl-[acp] + NADP+ <=> trans-Oct-2-enoyl-[acp] + NADPH + H+ (R04959, EC 1.3.1.10). Catalysed by enoyl-[acyl-carrier protein] reductase I: fabI.
(13) Octanoyl-[acp] + Malonyl-[acyl-carrier protein] => 3-Oxodecanoyl-[acp]. Octanoyl-[acp] + Malonyl-[acyl-carrier protein] <=> 3-Oxodecanoyl-[acp] + CO2 + Acyl-carrier protein (R04960, EC 2.3.1.41). Catalysed by 3-oxoacyl-[acyl-carrier-protein] synthase I: fabB.
(14) 3-Oxodecanoyl-[acp] <=> (3R)-3-Hydroxydecanoyl-[acyl-carrier protein]. (3R)-3-Hydroxydecanoyl-[acyl-carrier protein] + NADP+ <=> 3-Oxodecanoyl-[acp] + NADPH (R04534, EC 1.1.1.100). Catalysed by 3-oxoacyl-[acyl-carrier protein] reductase: HZY79_02690, HZY79_08825, HZY79_09665, fabG.
(15) (3R)-3-Hydroxydecanoyl-[acyl-carrier protein] <=> trans-Dec-2-enoyl-[acp]. (3R)-3-Hydroxydecanoyl-[acyl-carrier protein] <=> trans-Dec-2-enoyl-[acp] + H2O (R04535, EC 4.2.1.59). Catalysed by 3-hydroxyacyl-[acyl-carrier protein] dehydratase / trans-2-decenoyl-[acyl-carrier protein] isomerase: fabA; 3-hydroxyacyl-[acyl-carrier-protein] dehydratase: fabZ.
(16) trans-Dec-2-enoyl-[acp] <=> Decanoyl-[acp]. Decanoyl-[acp] + NAD+ <=> trans-Dec-2-enoyl-[acp] + NADH + H+ (R04961, EC 1.3.1.9). Catalysed by enoyl-[acyl-carrier protein] reductase I: fabI. Alternatively: Decanoyl-[acp] + NADP+ <=> trans-Dec-2-enoyl-[acp] + NADPH + H+ (R04962, EC 1.3.1.10). Catalysed by enoyl-[acyl-carrier protein] reductase I: fabI.
(17) Decanoyl-[acp] + Malonyl-[acyl-carrier protein] => 3-Oxododecanoyl-[acp]. Decanoyl-[acp] + Malonyl-[acyl-carrier protein] <=> 3-Oxododecanoyl-[acp] + CO2 + Acyl-carrier protein (R04963, EC 2.3.1.41). Catalysed by 3-oxoacyl-[acyl-carrier-protein] synthase I: fabB.
(18) 3-Oxododecanoyl-[acp] <=> (3R)-3-Hydroxydodecanoyl-[acyl-carrier protein]. (3R)-3-Hydroxydodecanoyl-[acyl-carrier protein] + NADP+ <=> 3-Oxododecanoyl-[acp] + NADPH + H+ (R04964, EC 1.1.1.100). Catalysed by 3-oxoacyl-[acyl-carrier protein] reductase: HZY79_02690, HZY79_08825, HZY79_09665, fabG.
(19) (3R)-3-Hydroxydodecanoyl-[acyl-carrier protein] <=> trans-Dodec-2-enoyl-[acp]. (3R)-3-Hydroxydodecanoyl-[acyl-carrier protein] <=> trans-Dodec-2-enoyl-[acp] + H2O (R04965, EC 4.2.1.59). Catalysed by 3-hydroxyacyl-[acyl-carrier protein] dehydratase / trans-2-decenoyl-[acyl-carrier protein] isomerase: fabA; 3-hydroxyacyl-[acyl-carrier-protein] dehydratase: fabZ.
(20) trans-Dodec-2-enoyl-[acp] <=> Dodecanoyl-[acyl-carrier protein]. Dodecanoyl-[acyl-carrier protein] + NAD+ <=> trans-Dodec-2-enoyl-[acp] + NADH + H+ (R04724, EC 1.3.1.9). Catalysed by enoyl-[acyl-carrier protein] reductase I: fabI. Alternatively: Dodecanoyl-[acyl-carrier protein] + NADP+ <=> trans-Dodec-2-enoyl-[acp] + NADPH + H+ (R04725, EC 1.3.1.10). Catalysed by enoyl-[acyl-carrier protein] reductase I: fabI.
(21) Dodecanoyl-[acyl-carrier protein] + Malonyl-[acyl-carrier protein] => 3-Oxotetradecanoyl-[acp]. Dodecanoyl-[acyl-carrier protein] + Malonyl-[acyl-carrier protein] <=> 3-Oxotetradecanoyl-[acp] + CO2 + Acyl-carrier protein (R04726, EC 2.3.1.41). Catalysed by 3-oxoacyl-[acyl-carrier-protein] synthase I: fabB.
(22) 3-Oxotetradecanoyl-[acp] <=> (3R)-3-Hydroxytetradecanoyl-[acyl-carrier protein]. (3R)-3-Hydroxytetradecanoyl-[acyl-carrier protein] + NADP+ <=> 3-Oxotetradecanoyl-[acp] + NADPH + H+ (R04566, EC 1.1.1.100). Catalysed by 3-oxoacyl-[acyl-carrier protein] reductase: HZY79_02690, HZY79_08825, HZY79_09665, fabG.
(23) (3R)-3-Hydroxytetradecanoyl-[acyl-carrier protein] <=> trans-Tetradec-2-enoyl-[acp]. (3R)-3-Hydroxytetradecanoyl-[acyl-carrier protein] <=> trans-Tetradec-2-enoyl-[acp] + H2O (R04568, EC 4.2.1.59). Catalysed by 3-hydroxyacyl-[acyl-carrier protein] dehydratase / trans-2-decenoyl-[acyl-carrier protein] isomerase: fabA; 3-hydroxyacyl-[acyl-carrier-protein] dehydratase: fabZ.
(24) trans-Tetradec-2-enoyl-[acp] <=> Tetradecanoyl-[acp]. Tetradecanoyl-[acp] + NAD+ <=> trans-Tetradec-2-enoyl-[acp] + NADH + H+ (R04966, EC 1.3.1.9). Catalysed by enoyl-[acyl-carrier protein] reductase I: fabI. Alternatively: Tetradecanoyl-[acp] + NADP+ <=> trans-Tetradec-2-enoyl-[acp] + NADPH + H+ (R04967, EC 1.3.1.10). Catalysed by enoyl-[acyl-carrier protein] reductase I: fabI.
(25) Tetradecanoyl-[acp] + Malonyl-[acyl-carrier protein] => 3-Oxohexadecanoyl-[acp]. Tetradecanoyl-[acp] + Malonyl-[acyl-carrier protein] <=> 3-Oxohexadecanoyl-[acp] + CO2 + Acyl-carrier protein (R04968, EC 2.3.1.41). Catalysed by 3-oxoacyl-[acyl-carrier-protein] synthase I: fabB.
(26) 3-Oxohexadecanoyl-[acp] <=> (3R)-3-Hydroxypalmitoyl-[acyl-carrier protein]. (3R)-3-Hydroxypalmitoyl-[acyl-carrier protein] + NADP+ <=> 3-Oxohexadecanoyl-[acp] + NADPH + H+ (R04543, EC 1.1.1.100). Catalysed by 3-oxoacyl-[acyl-carrier protein] reductase: HZY79_02690, HZY79_08825, HZY79_09665, fabG.
(27) (3R)-3-Hydroxypalmitoyl-[acyl-carrier protein] <=> trans-Hexadec-2-enoyl-[acp]. (3R)-3-Hydroxypalmitoyl-[acyl-carrier protein] <=> trans-Hexadec-2-enoyl-[acp] + H2O (R04544, EC 4.2.1.59). Catalysed by 3-hydroxyacyl-[acyl-carrier protein] dehydratase / trans-2-decenoyl-[acyl-carrier protein] isomerase: fabA; 3-hydroxyacyl-[acyl-carrier-protein] dehydratase: fabZ.
(28) trans-Hexadec-2-enoyl-[acp] <=> Hexadecanoyl-[acp]. Hexadecanoyl-[acp] + NAD+ <=> trans-Hexadec-2-enoyl-[acp] + NADH + H+ (R04969, EC 1.3.1.9). Catalysed by enoyl-[acyl-carrier protein] reductase I: fabI. Alternatively: Hexadecanoyl-[acp] + NADP+ <=> trans-Hexadec-2-enoyl-[acp] + NADPH + H+ (R04970, EC 1.3.1.10). Catalysed by enoyl-[acyl-carrier protein] reductase I: fabI.

## Fatty acid biosynthesis, initiation (module M00082, complete in this genome)
(1) Acetyl-CoA <=> Malonyl-CoA. ATP + Acetyl-CoA + HCO3- <=> ADP + Orthophosphate + Malonyl-CoA (R00742, EC 6.4.1.2). Catalysed by acetyl-CoA carboxylase, biotin carboxylase subunit: accC (HZY79_12645); acetyl-CoA carboxylase carboxyl transferase subunit alpha: HZY79_07290; acetyl-CoA carboxylase carboxyl transferase subunit beta: HZY79_02435; acetyl-CoA carboxylase biotin carboxyl carrier protein: accB (HZY79_12640).
(2) Malonyl-CoA => Malonyl-[acyl-carrier protein]. Malonyl-CoA + Acyl-carrier protein <=> CoA + Malonyl-[acyl-carrier protein] (R01626, EC 2.3.1.39). Catalysed by [acyl-carrier-protein] S-malonyltransferase: HZY79_06590, fabD (HZY79_13345).
(3) From the substrate of step 1: Acetyl-CoA => Acetyl-[acyl-carrier protein]. Reaction R01624. No gene is listed for this step.
(4) Acetyl-[acyl-carrier protein] + Malonyl-[acyl-carrier protein] => Acetoacetyl-[acp]. Reaction R04355 (fabB), as in step 1 of module M00083.
* Alternative to steps 3-4: Acetyl-CoA + Malonyl-[acyl-carrier protein] => Acetoacetyl-[acp]. Acetyl-CoA + Malonyl-[acyl-carrier protein] <=> Acetoacetyl-[acp] + CoA + CO2 (R10707, EC 2.3.1.180). Catalysed by 3-oxoacyl-[acyl-carrier-protein] synthase III: HZY79_14430.

## Further reactions
* Hexadecanoic acid => Palmitoyl-CoA. ATP + Hexadecanoic acid + CoA <=> AMP + Palmitoyl-CoA + Diphosphate (R01280, EC 6.2.1.3). Catalysed by long-chain-fatty-acid---CoA ligase: HZY79_07590.
* Acyl-[acyl-carrier protein] + Malonyl-[acyl-carrier protein] => 3-Oxoacyl-[acyl-carrier protein]. Acyl-[acyl-carrier protein] + Malonyl-[acyl-carrier protein] <=> 3-Oxoacyl-[acyl-carrier protein] + CO2 + Acyl-carrier protein (R02768, EC 2.3.1.41). Catalysed by 3-oxoacyl-[acyl-carrier-protein] synthase I: fabB.
* 3-Oxoacyl-[acyl-carrier protein] <=> (3R)-3-Hydroxyacyl-[acyl-carrier protein]. (3R)-3-Hydroxyacyl-[acyl-carrier protein] + NADP+ <=> 3-Oxoacyl-[acyl-carrier protein] + NADPH + H+ (R02767, EC 1.1.1.100). Catalysed by 3-oxoacyl-[acyl-carrier protein] reductase: HZY79_02690, HZY79_08825, HZY79_09665, fabG.
* (3R)-3-Hydroxyacyl-[acyl-carrier protein] <=> trans-2,3-Dehydroacyl-[acyl-carrier protein]. (3R)-3-Hydroxyacyl-[acyl-carrier protein] <=> trans-2,3-Dehydroacyl-[acyl-carrier protein] + H2O (R10208, EC 4.2.1.59). Catalysed by 3-hydroxyacyl-[acyl-carrier protein] dehydratase / trans-2-decenoyl-[acyl-carrier protein] isomerase: fabA; 3-hydroxyacyl-[acyl-carrier-protein] dehydratase: fabZ.
* trans-2,3-Dehydroacyl-[acyl-carrier protein] <=> Acyl-[acyl-carrier protein]. Acyl-[acyl-carrier protein] + NAD+ <=> trans-2,3-Dehydroacyl-[acyl-carrier protein] + NADH + H+ (R01403, EC 1.3.1.9). Catalysed by enoyl-[acyl-carrier protein] reductase I: fabI.
* trans-2,3-Dehydroacyl-[acyl-carrier protein] <=> Acyl-[acyl-carrier protein]. Acyl-[acyl-carrier protein] + NADP+ <=> trans-2,3-Dehydroacyl-[acyl-carrier protein] + NADPH + H+ (R01404, EC 1.3.1.10). Catalysed by enoyl-[acyl-carrier protein] reductase I: fabI.
* Hexadecanoyl-[acp] + Malonyl-[acyl-carrier protein] => 3-Oxostearoyl-[acp]. Hexadecanoyl-[acp] + Malonyl-[acyl-carrier protein] <=> 3-Oxostearoyl-[acp] + Acyl-carrier protein + CO2 (R07762, EC 2.3.1.41). Catalysed by 3-oxoacyl-[acyl-carrier-protein] synthase I: fabB.
* 3-Oxostearoyl-[acp] <=> (3R)-3-Hydroxyoctadecanoyl-[acyl-carrier protein]. 3-Oxostearoyl-[acp] + NADPH + H+ <=> (3R)-3-Hydroxyoctadecanoyl-[acyl-carrier protein] + NADP+ (R07763, EC 1.1.1.100). Catalysed by 3-oxoacyl-[acyl-carrier protein] reductase: HZY79_02690, HZY79_08825, HZY79_09665, fabG.
* (3R)-3-Hydroxyoctadecanoyl-[acyl-carrier protein] <=> (2E)-Octadecenoyl-[acp]. (3R)-3-Hydroxyoctadecanoyl-[acyl-carrier protein] <=> (2E)-Octadecenoyl-[acp] + H2O (R07764, EC 2.3.1.-, 4.2.1.-). Catalysed by 3-hydroxyacyl-[acyl-carrier-protein] dehydratase: fabZ.
* (2E)-Octadecenoyl-[acp] <=> Octadecanoyl-[acyl-carrier protein]. (2E)-Octadecenoyl-[acp] + NADH + H+ <=> Octadecanoyl-[acyl-carrier protein] + NAD+ (R07765, EC 1.3.1.9). Catalysed by enoyl-[acyl-carrier protein] reductase I: fabI.
* trans-Dec-2-enoyl-[acp] <=> cis-Dec-3-enoyl-[acp] (R07639, EC 5.3.3.14). Catalysed by 3-hydroxyacyl-[acyl-carrier protein] dehydratase / trans-2-decenoyl-[acyl-carrier protein] isomerase: fabA.
* Long-chain fatty acid => Long-chain acyl-CoA. ATP + Long-chain fatty acid + CoA <=> AMP + Diphosphate + Long-chain acyl-CoA (R00390, EC 6.2.1.3). Catalysed by long-chain-fatty-acid---CoA ligase: HZY79_07590.

## Compounds on the reference map, across all species
Acetyl-CoA; Malonyl-CoA; Palmitoyl-CoA; Acyl-[acyl-carrier protein]; Acyl-carrier protein; Hexadecanoic acid; Malonate; Long-chain fatty acid; 3-Oxoacyl-[acyl-carrier protein]; trans-2,3-Dehydroacyl-[acyl-carrier protein]; (9Z)-Octadecenoic acid; Oleoyl-[acyl-carrier protein]; Malonyl-[acyl-carrier protein]; (3R)-3-Hydroxyacyl-[acyl-carrier protein]; Octadecanoic acid; Decanoic acid; Dodecanoic acid; Long-chain acyl-CoA; Acetyl-[acyl-carrier protein]; Octadecanoyl-[acyl-carrier protein]; cis-Dec-3-enoyl-[acp]; But-2-enoyl-[acyl-carrier protein]; (3R)-3-Hydroxybutanoyl-[acyl-carrier protein]; (3R)-3-Hydroxydecanoyl-[acyl-carrier protein]; (3R)-3-Hydroxyoctanoyl-[acyl-carrier protein]; (3R)-3-Hydroxypalmitoyl-[acyl-carrier protein]; (3R)-3-Hydroxytetradecanoyl-[acyl-carrier protein]; Dodecanoyl-[acyl-carrier protein]; Acetoacetyl-[acp]; Butyryl-[acp]; 3-Oxohexanoyl-[acp]; (3R)-3-Hydroxyhexanoyl-[acyl-carrier protein]; trans-Hex-2-enoyl-[acp]; Hexanoyl-[acp]; 3-Oxooctanoyl-[acp]; trans-Oct-2-enoyl-[acp]; Octanoyl-[acp]; 3-Oxodecanoyl-[acp]; trans-Dec-2-enoyl-[acp]; Decanoyl-[acp]; 3-Oxododecanoyl-[acp]; (3R)-3-Hydroxydodecanoyl-[acyl-carrier protein]; trans-Dodec-2-enoyl-[acp]; 3-Oxotetradecanoyl-[acp]; trans-Tetradec-2-enoyl-[acp]; Tetradecanoyl-[acp]; 3-Oxohexadecanoyl-[acp]; trans-Hexadec-2-enoyl-[acp]; Hexadecanoyl-[acp]; Octanoic acid; Tetradecanoic acid; (9Z)-Hexadecenoic acid; 3-Oxostearoyl-[acp]; (3R)-3-Hydroxyoctadecanoyl-[acyl-carrier protein]; (2E)-Octadecenoyl-[acp]; Hexadecenoyl-[acyl-carrier protein]; Long-chain acyl-[acyl-carrier protein]; n-7 Unsaturated acyl-[acyl-carrier protein]

## Modules complete in this genome
* beta-Oxidation, acyl-CoA synthesis (M00086)
* Fatty acid biosynthesis, initiation (M00082)
* Fatty acid biosynthesis, elongation (M00083)

## Related pathways
* Citrate cycle (TCA cycle); Fatty acid degradation; beta-Alanine metabolism; Glycerolipid metabolism; Glycerophospholipid metabolism; Pyruvate metabolism; Lipoic acid metabolism
